L-lysine degradation via saccharopine pathway in Falcunculus frontatus

Class: Amino-acid degradation. Proteins placed by automatic annotation (unreviewed entries).

Sub-pathway: glutaryl-CoA from L-lysine
Step 1 of 6: saccharopine dehydrogenase (NADP(+), L-lysine-forming) (EC 1.5.1.8); saccharopine dehydrogenase (NAD(+), L-glutamate-forming) (EC 1.5.1.9). Genes: Aass (FALFRO_R09800, A0A7K6L665)
  L-saccharopine + NADP(+) + H2O = L-lysine + 2-oxoglutarate + NADPH + H(+) [RHEA:19373]
  L-saccharopine + NAD(+) + H2O = (S)-2-amino-6-oxohexanoate + L-glutamate + NADH + H(+) [RHEA:24520]

Not placed at a step:
Other members. Genes: Dlst (FALFRO_R02062, A0A7K6LJR3)
